Glycerophospholipid metabolism - Bacillus mojavensis
KEGG pathway bmoj00564
Organism: Bacillus mojavensis (Prokaryotes > Bacteria > Bacilli > Bacillus)
Derived from the reference map by orthology, which does not show that the pathway is active here.
Class: Metabolism > Lipid metabolism

[Phosphatidylethanolamine (PE) biosynthesis, PA => PS => PE (module M00093, complete in this genome)]
1. Phosphatidate => CDP-diacylglycerol. CTP + Phosphatidate <=> Diphosphate + CDP-diacylglycerol (R01799, EC 2.7.7.41). Catalysed by phosphatidate cytidylyltransferase: cdsA (HC660_17190).
2. CDP-diacylglycerol => Phosphatidylserine. CDP-diacylglycerol + L-Serine <=> CMP + Phosphatidylserine (R01800, EC 2.7.8.8). Catalysed by CDP-diacylglycerol---serine O-phosphatidyltransferase: pssA (HC660_02620).
3. Phosphatidylserine => Phosphatidylethanolamine. Phosphatidylserine <=> Phosphatidylethanolamine + CO2 (R02055, EC 4.1.1.65). Catalysed by phosphatidylserine decarboxylase: psd (HC660_02640).

[Further reactions]
- 1,2-Diacyl-sn-glycerol => Phosphatidate. ATP + 1,2-Diacyl-sn-glycerol <=> ADP + Phosphatidate (R02240, EC 2.7.1.107). Catalysed by diacylglycerol kinase (ATP): dagK (HC660_07110).
- sn-Glycero-3-phosphocholine => sn-Glycerol 3-phosphate + Choline. sn-Glycero-3-phosphocholine + H2O <=> Choline + sn-Glycerol 3-phosphate (R01030, EC 3.1.4.46). Catalysed by glycerophosphoryl diester phosphodiesterase: glpQA (HC660_02500), yhdW (HC660_10210), glpQ (HC660_22980).
- sn-Glycerol 3-phosphate <=> Glycerone phosphate. sn-Glycerol 3-phosphate + NAD+ <=> Glycerone phosphate + NADH + H+ (R00842, EC 1.1.1.94). Catalysed by glycerol-3-phosphate dehydrogenase (NAD(P)+): gpsA (HC660_21630).
- 1-Acyl-sn-glycerol 3-phosphate => Phosphatidate. Phosphatidate + CoA <=> 1-Acyl-sn-glycerol 3-phosphate + Acyl-CoA (R02241, EC 2.3.1.51). Catalysed by 1-acyl-sn-glycerol-3-phosphate acyltransferase: plsC (HC660_10120).
- Glycerone phosphate => sn-Glycerol 1-phosphate. sn-Glycerol 1-phosphate + NAD+ <=> Glycerone phosphate + NADH + H+ (R05679, EC 1.1.1.261). Catalysed by glycerol-1-phosphate dehydrogenase [NAD(P)+]: egsA (HC660_27530).
- sn-Glycerol 1-phosphate => Heptaprenylglyceryl phosphate. sn-Glycerol 1-phosphate + all-trans-Heptaprenyl diphosphate <=> Heptaprenylglyceryl phosphate + Diphosphate (R12699, EC 2.5.1.-). Catalysed by heptaprenylglyceryl phosphate synthase: pcrB (HC660_06960).
- Heptaprenylglycerol => Diacetylheptaprenylglycerol. Heptaprenylglycerol + 2 Acetyl-CoA <=> Diacetylheptaprenylglycerol + 2 CoA (R12701, EC 2.3.1.-). Catalysed by heptaprenylglycerol acetyltransferase: hprF (HC660_33810).
- Glycerone phosphate => sn-Glycerol 1-phosphate. sn-Glycerol 1-phosphate + NADP+ <=> Glycerone phosphate + NADPH + H+ (R05680, EC 1.1.1.261). Catalysed by glycerol-1-phosphate dehydrogenase [NAD(P)+]: egsA.
- sn-Glycerol 3-phosphate <=> Glycerone phosphate. sn-Glycerol 3-phosphate + NADP+ <=> Glycerone phosphate + NADPH + H+ (R00844, EC 1.1.1.94). Catalysed by glycerol-3-phosphate dehydrogenase (NAD(P)+): gpsA.
- sn-Glycerol 3-phosphate <=> Glycerone phosphate. sn-Glycerol 3-phosphate + FAD <=> Glycerone phosphate + FADH2 (R00848, EC 1.1.5.3). Catalysed by glycerol-3-phosphate dehydrogenase: glpD (HC660_09890).
- sn-Glycerol 3-phosphate => CDP-glycerol. CTP + sn-Glycerol 3-phosphate <=> Diphosphate + CDP-glycerol (R00856, EC 2.7.7.39). Catalysed by glycerol-3-phosphate cytidylyltransferase: tagD (HC660_34640).
- sn-Glycerol 3-phosphate => 1-Acyl-sn-glycerol 3-phosphate. Acyl phosphate + sn-Glycerol 3-phosphate <=> 1-Acyl-sn-glycerol 3-phosphate + Orthophosphate (R12241, EC 2.3.1.275). Catalysed by acyl phosphate:glycerol-3-phosphate acyltransferase: plsY (HC660_18600).
- sn-Glycero-3-phosphoethanolamine => Ethanolamine + sn-Glycerol 3-phosphate. sn-Glycero-3-phosphoethanolamine + H2O <=> Ethanolamine + sn-Glycerol 3-phosphate (R01470, EC 3.1.4.46). Catalysed by glycerophosphoryl diester phosphodiesterase: glpQA, yhdW, glpQ.
- CDP-diacylglycerol => Phosphatidylglycerophosphate. CDP-diacylglycerol + sn-Glycerol 3-phosphate <=> CMP + Phosphatidylglycerophosphate (R01801, EC 2.7.8.5). Catalysed by CDP-diacylglycerol---glycerol-3-phosphate 3-phosphatidyltransferase: pgsA (HC660_17550).
- Phosphatidylglycerol => Cardiolipin. 2 Phosphatidylglycerol <=> Cardiolipin + Glycerol (R07390, EC 2.7.8.-). Catalysed by cardiolipin synthase A/B: clsA (HC660_35620), clsB (HC660_36270), clsC (HC660_36320).

[Other genes on the map]
- ytpA (HC660_29150): Lysophospholipase YtpA [K01048; EC 3.1.1.5]

[Modules complete in this genome]
- Phosphatidylethanolamine (PE) biosynthesis, PA => PS => PE (M00093)
